Protoporphyrin-IX biosynthesis in Gasterosteus aculeatus aculeatus

Class: Porphyrin-containing compound metabolism. Proteins placed by automatic annotation (unreviewed entries).

Sub-pathway: 5-aminolevulinate from glycine
Step 1 of 1: 5-aminolevulinate synthase (EC 2.3.1.37). Genes: ENSGACG00000006807.2 (G3NUM8), ENSGACG00000006997.2 (G3NVB2), ENSGACG00000015138.2 (G3PQT2)
  succinyl-CoA + glycine + H(+) = 5-aminolevulinate + CO2 + CoA [RHEA:12921]

Sub-pathway: coproporphyrinogen-III from 5-aminolevulinate
Step 1 of 4: porphobilinogen synthase (EC 4.2.1.24). Genes: ENSGACG00000018021.2 (G3Q1V2)
  2 5-aminolevulinate = porphobilinogen + 2 H2O + H(+) [RHEA:24064]
Step 2 of 4: hydroxymethylbilane synthase (EC 2.5.1.61). Genes: ENSGACG00000005173.2 (G3NNC7)
  4 porphobilinogen + H2O = hydroxymethylbilane + 4 NH4(+) [RHEA:13185]
Step 3 of 4: uroporphyrinogen-III synthase (EC 4.2.1.75). Genes: ENSGACG00000002608.2 (G3NDL8)
  hydroxymethylbilane = uroporphyrinogen III + H2O [RHEA:18965]
Step 4 of 4: uroporphyrinogen decarboxylase (EC 4.1.1.37). Genes: ENSGACG00000014377.2 (G3PMY2)
  uroporphyrinogen III + 4 H(+) = coproporphyrinogen III + 4 CO2 [RHEA:19865]
  uroporphyrinogen I + 4 H(+) = coproporphyrinogen I + 4 CO2 [RHEA:31239]

Sub-pathway: protoporphyrinogen-IX from coproporphyrinogen-III (O2 route)
Step 1 of 1: coproporphyrinogen oxidase (EC 1.3.3.3). Genes: ENSGACG00000010082.2 (G3P6U3)
  coproporphyrinogen III + O2 + 2 H(+) = protoporphyrinogen IX + 2 CO2 + 2 H2O [RHEA:18257]

Sub-pathway: protoporphyrin-IX from protoporphyrinogen-IX
Step 1 of 1: protoporphyrinogen oxidase (EC 1.3.3.4). Genes: ENSGACG00000004180.2 (G3NJJ7)
  protoporphyrinogen IX + 3 O2 = protoporphyrin IX + 3 H2O2 [RHEA:25576]
